A KEGG organism pathway
Organism: Apodemus sylvaticus (European woodmouse) (Eukaryotes > Animals > Mammals > Rodents)
Genes are placed on KEGG's reference pathway by orthology. The organism may not use every step.

Genes
* Fut8 (127687208): glycoprotein 6-alpha-L-fucosyltransferase [K00717; EC 2.4.1.68]
* B3gnt2 (127695858): N-acetyllactosaminide beta-1,3-N-acetylglucosaminyltransferase [K00741; EC 2.4.1.149]
* St3gal1 (127668173): beta-galactoside alpha-2,3-sialyltransferase (sialyltransferase 4A) [K00780; EC 2.4.3.2, 2.4.3.4]
* St3gal3 (127681162): N-acetyllactosaminide alpha-2,3-sialyltransferase (sialyltransferase 6) [K00781; EC 2.4.3.6]
* Chst1 (127685641): keratan sulfate 6-sulfotransferase 1 [K01022; EC 2.8.2.21]
* St3gal2 (127671903): beta-galactoside alpha-2,3-sialyltransferase (sialyltransferase 4B) [K03368; EC 2.4.3.2, 2.4.3.4]
* Chst2 (127688710): carbohydrate 6-sulfotransferase 2 [K04745; EC 2.8.2.-]
* Chst4 (127671953): carbohydrate 6-sulfotransferase 4 [K04746; EC 2.8.2.-]
* B4galt1 (127680653): (RefSeq) beta-1,4-galactosyltransferase 1 [K07966; EC 2.4.1.22, 2.4.1.90, 2.4.1.38, 2.4.1.-]
* B4galt2 (127681157): beta-1,4-galactosyltransferase 2 [K07967; EC 2.4.1.22, 2.4.1.90, 2.4.1.38, 2.4.1.-]
* B4galt3 (127697009): beta-1,4-galactosyltransferase 3 [K07968; EC 2.4.1.90, 2.4.1.38, 2.4.1.-]
* B4galt4 (127666152): beta-1,4-galactosyltransferase 4 [K07969; EC 2.4.1.90, 2.4.1.275, 2.4.1.-]
* B3gnt7 (127692470): beta-1,3-N-acetylglucosaminyltransferase 7 [K09664; EC 2.4.1.-]
* Chst6 (127671859): carbohydrate 6-sulfotransferase 6 [K09671; EC 2.8.2.-]

The pathway described above: Glycosaminoglycan biosynthesis - keratan sulfate - Apodemus sylvaticus (European woodmouse)
KEGG pathway asyl00533
Class: Metabolism > Glycan biosynthesis and metabolism
